Organism: Microbacterium ulmi. Proteins placed by automatic annotation (unreviewed entries).

Member: coproporphyrin ferrochelatase (EC 4.99.1.9). Genes: cpfC (HLA99_04580, A0A7Y2LYJ7)
  Fe-coproporphyrin III + 2 H(+) = coproporphyrin III + Fe(2+) [RHEA:49572]

Pathway: protoheme biosynthesis (porphyrin-containing compound metabolism) in Microbacterium ulmi.
